Pathway: Pentose phosphate pathway - Piscinibacterium candidicorallinum
KEGG pathway pcaz00030
Organism: Piscinibacterium candidicorallinum (Prokaryotes > Bacteria > Betaproteobacteria > Piscinibacterium)
Derived from the reference map by orthology, which does not show that the pathway is active here.
Only part of this genome's gene assignments is listed here.
Class: Metabolism > Carbohydrate metabolism

The pentose phosphate pathway is a process of glucose turnover that produces NADPH as reducing equivalents and pentoses as essential parts of nucleotides. There are two different phases in the pathway. One is irreversible oxidative phase in which glucose-6P is converted to ribulose-5P by oxidative decarboxylation, and NADPH is generated. The other is reversible non-oxidative phase in which phosphorylated sugars are interconverted to generate xylulose-5P, ribulose-5P, and ribose-5P. Phosphoribosyl pyrophosphate (PRPP) formed from ribose-5P is an activated compound used in the biosynthesis of histidine and purine/pyrimidine nucleotides. This pathway map also shows the Entner-Doudoroff pathway where 6-P-gluconate is dehydrated and then cleaved into pyruvate and glyceraldehyde-3P.

## Pentose phosphate pathway, non-oxidative phase, fructose-6P => ribose-5P (module M00007, complete in this genome)
1. D-Fructose 6-phosphate + D-Glyceraldehyde 3-phosphate <=> D-Erythrose 4-phosphate + D-Xylulose 5-phosphate (R01067, EC 2.2.1.1). Catalysed by transketolase: tkt (ACMDW7_14840).
2. D-Erythrose 4-phosphate + D-Fructose 6-phosphate <=> Sedoheptulose 7-phosphate + D-Glyceraldehyde 3-phosphate. Sedoheptulose 7-phosphate + D-Glyceraldehyde 3-phosphate <=> D-Erythrose 4-phosphate + D-Fructose 6-phosphate (R08575, EC 2.2.1.2). Catalysed by transaldolase: tal (ACMDW7_11430).
3. Sedoheptulose 7-phosphate + D-Glyceraldehyde 3-phosphate <=> D-Ribose 5-phosphate + D-Xylulose 5-phosphate (R01641, EC 2.2.1.1). Catalysed by transketolase: tkt.
4. D-Xylulose 5-phosphate <=> D-Ribulose 5-phosphate. D-Ribulose 5-phosphate <=> D-Xylulose 5-phosphate (R01529, EC 5.1.3.1). Catalysed by ribulose-phosphate 3-epimerase: rpe (ACMDW7_15790).
5. D-Ribulose 5-phosphate <=> D-Ribose 5-phosphate. D-Ribose 5-phosphate <=> D-Ribulose 5-phosphate (R01056, EC 5.3.1.6). Catalysed by ribose 5-phosphate isomerase A: rpiA (ACMDW7_09885).

## Entner-Doudoroff pathway, glucose-6P => glyceraldehyde-3P + pyruvate (module M00008, complete in this genome)
1. beta-D-Glucose 6-phosphate => D-Glucono-1,5-lactone 6-phosphate. beta-D-Glucose 6-phosphate + NADP+ <=> D-Glucono-1,5-lactone 6-phosphate + NADPH + H+ (R02736, EC 1.1.1.363, 1.1.1.49). Catalysed by glucose-6-phosphate 1-dehydrogenase: zwf (ACMDW7_13280).
2. D-Glucono-1,5-lactone 6-phosphate => 6-Phospho-D-gluconate. D-Glucono-1,5-lactone 6-phosphate + H2O <=> 6-Phospho-D-gluconate (R02035, EC 3.1.1.31). Catalysed by 6-phosphogluconolactonase: pgl (ACMDW7_13275).
3. 6-Phospho-D-gluconate => 2-Dehydro-3-deoxy-6-phospho-D-gluconate. 6-Phospho-D-gluconate <=> 2-Dehydro-3-deoxy-6-phospho-D-gluconate + H2O (R02036, EC 4.2.1.12). Catalysed by phosphogluconate dehydratase: edd (ACMDW7_13285).
4. 2-Dehydro-3-deoxy-6-phospho-D-gluconate <=> D-Glyceraldehyde 3-phosphate + Pyruvate (R05605, EC 4.1.2.14). Catalysed by 2-dehydro-3-deoxyphosphogluconate aldolase / (4S)-4-hydroxy-2-oxoglutarate aldolase: eda (ACMDW7_13195).

## Pentose phosphate pathway (Pentose phosphate cycle) (module M00004, partly present)
1. beta-D-Glucose 6-phosphate => D-Glucono-1,5-lactone 6-phosphate. Reaction R02736 (zwf), as in step 1 of module M00008. Alternatively: beta-D-Glucose 6-phosphate + NAD+ <=> D-Glucono-1,5-lactone 6-phosphate + NADH + H+ (R10907, EC 1.1.1.363). Catalysed by glucose-6-phosphate 1-dehydrogenase: zwf.
2. D-Glucono-1,5-lactone 6-phosphate => 6-Phospho-D-gluconate. Reaction R02035 (pgl), as in step 2 of module M00008.
3. 6-Phospho-D-gluconate => D-Ribulose 5-phosphate. Reaction R01528 or R10221.
4. D-Ribulose 5-phosphate <=> D-Xylulose 5-phosphate. Reaction R01529 (rpe), as in step 4 of module M00007.
5. From the product of step 3: D-Ribulose 5-phosphate <=> D-Ribose 5-phosphate. Reaction R01056 (rpiA), as in step 5 of module M00007.
6. D-Ribose 5-phosphate + D-Xylulose 5-phosphate <=> Sedoheptulose 7-phosphate + D-Glyceraldehyde 3-phosphate. Reaction R01641 (tkt), as in step 3 of module M00007.
7. Sedoheptulose 7-phosphate + D-Glyceraldehyde 3-phosphate <=> D-Erythrose 4-phosphate + D-Fructose 6-phosphate. Reaction R08575 (tal), as in step 2 of module M00007.
8. D-Erythrose 4-phosphate + D-Xylulose 5-phosphate <=> D-Fructose 6-phosphate + D-Glyceraldehyde 3-phosphate. Reaction R01067 (tkt), as in step 1 of module M00007.
9. D-Fructose 6-phosphate <=> alpha-D-Glucose 6-phosphate. alpha-D-Glucose 6-phosphate <=> D-Fructose 6-phosphate (R13199, EC 5.3.1.9). Catalysed by glucose-6-phosphate isomerase: pgi (ACMDW7_13190).
10. alpha-D-Glucose 6-phosphate <=> beta-D-Glucose 6-phosphate (R02739, EC 5.3.1.9). Catalysed by glucose-6-phosphate isomerase: pgi.

## Further reactions
D-Fructose 1,6-bisphosphate <=> D-Glyceraldehyde 3-phosphate. D-Fructose 1,6-bisphosphate <=> Glycerone phosphate + D-Glyceraldehyde 3-phosphate (R01068, EC 4.1.2.13). Catalysed by fructose-bisphosphate aldolase, class II: fba (ACMDW7_14820).
alpha-D-Glucose 6-phosphate <=> beta-D-Fructose 6-phosphate (R02740, EC 5.3.1.9). Catalysed by glucose-6-phosphate isomerase: pgi.

## Modules complete in this genome
Pentose phosphate pathway, non-oxidative phase, fructose-6P => ribose-5P (M00007)
Entner-Doudoroff pathway, glucose-6P => glyceraldehyde-3P + pyruvate (M00008)
